# Cell cycle organisation > DNA replication > elongation > DNA polymerase epsilon complex > non-catalytic component Dpb2

Organism: Hordeum vulgare
Source: MapMan bin assignment (PLAZA 5.0)

Genes assigned to this bin (1):
- Horvu_MOREX_3H01G140200

Identifier: 13.2.3.3.2
Parent bin: Cell cycle organisation > DNA replication > elongation > DNA polymerase epsilon complex
